Organism: Daucus carota
Source: MapMan bin assignment (PLAZA 5.0)

Genes assigned to this bin (1):
- DCAR_001290

MapMan bin: Protein biosynthesis > aminoacyl-tRNA synthetase activities > phenylalanine-tRNA ligase
Identifier: 17.2.15
Parent bin: Protein biosynthesis > aminoacyl-tRNA synthetase activities
